Vitamins and Cofactor Biosynthesis in Gluconobacter oxydans H24
Subsystem of EMBL GEMs Gluconobacter oxydans H24, a genome-scale metabolic model of Gluconobacter oxydans H24. It holds 5 reactions and 3 genes.
The model file names no subsystems; reactions are grouped by the subsystem or pathway that their identifiers have in BiGG, VMH, KEGG or MetaCyc, so a group may be only a fragment of its pathway.

1. Oxygen Independent coproporphyrinogen-III oxidase
   2 S-Adenosyl-L-methionine + Coproporphyrinogen III + 2 NADPH + 2 Ferredoxin (oxidized form 4:2) -> 2 CO2 + 2 5'-Deoxyadenosine + 2 H+ + 2 L-Methionine + 2 NADP+ + Protoporphyrinogen IX + 2 Ferredoxin (reduced form 4:2)  (cytosol)
   Genes: WP_015072411.1

2. Hydroxymethylpyrimidine kinase (CTP)
   4-Amino-5-hydroxymethyl-2-methylpyrimidine + CTP -> 4-Amino-2-methyl-5-phosphomethylpyrimidine + CDP + H+  (cytosol)
   Genes: WP_015072333.1

3. Hydroxymethylpyrimidine kinase (UTP)
   4-Amino-5-hydroxymethyl-2-methylpyrimidine + UTP -> 4-Amino-2-methyl-5-phosphomethylpyrimidine + H+ + UDP  (cytosol)
   Genes: WP_015072333.1

4. Hydroxymethylpyrimidine kinase (GTP)
   4-Amino-5-hydroxymethyl-2-methylpyrimidine + GTP -> 4-Amino-2-methyl-5-phosphomethylpyrimidine + GDP + H+  (cytosol)
   Genes: WP_015072333.1

5. Phosphopantothenate-cysteine ligase, EC 6.3.2.5
   D-4'-Phosphopantothenate + CTP + L-Cysteine -> N-((R)-4-Phosphopantothenoyl)-L-cysteine + CDP + H+ + Phosphate  (cytosol)
   Genes: WP_015073965.1